676778872 targets
Sisymbrium irio, PlantRegMap

Method: promoter scan with the factor's binding motif, no further support

Genes with the motif in their promoter (306):
676761726, 676770684, 676741620, 676706758, 676755396, 676702058, 676726632, 676710486, 676716430, 676747416, 676732218, 676766148, 676732016, 676735854, 676709564, 676738338, 676759984, 676722620, 676700814, 676774186, 676738428, 676755844, 676709020, 676744552, 676738534,
676701452, 676746796, 676724400, 676710488, 676787806, 676768490, 676716058, 676721768, 676710008, 676738494, 676790548, 676734060, 676769456, 676752168, 676778226, 676712474, 676779710, 676704060, 676767488, 676713772, 676707972, 676755746, 676760502, 676714924, 676713528,
676759982, 676787836, 676730488, 676770554, 676716584, 676772952, 676739810, 676782532, 676702994, 676725188, 676745708, 676738142, 676783226, 676787834, 676706272, 676705978, 676775092, 676793794, 676710882, 676728198, 676749704, 676778216, 676711536, 676793446, 676765330,
676760896, 676764000, 676717008, 676713922, 676760456, 676737552, 676715838, 676759598, 676736236, 676763786, 676733312, 676713618, 676760882, 676765540, 676710572, 676743816, 676717466, 676753238, 676794998, 676770988, 676758276, 676726004, 676785466, 676741844, 676776512,
676740288, 676756454, 676786978, 676759956, 676727258, 676780498, 676742012, 676790556, 676722492, 676737116, 676701346, 676771420, 676704516, 676759878, 676730712, 676787854, 676762362, 676731534, 676712608, 676718622, 676733618, 676748552, 676759534, 676712246, 676775866,
676773030, 676705786, 676728734, 676774308, 676737688, 676741984, 676768596, 676794382, 676785818, 676769720, 676738980, 676787774, 676786998, 676788382, 676782238, 676723736, 676717774, 676735244, 676740794, 676723922, 676788480, 676793396, 676733658, 676703410, 676703008,
676792056, 676707708, 676769786, 676713402, 676699302, 676788616, 676745262, 676736724, 676731720, 676746326, 676782850, 676789592, 676773704, 676792468, 676700250, 676787640, 676757928, 676760064, 676719888, 676746880, 676746888, 676715334, 676741786, 676780282, 676760544,
676783184, 676736584, 676768266, 676701960, 676701352, 676783206, 676728436, 676792264, 676736410, 676706034, 676697558, 676701754, 676710308, 676750880, 676722344, 676755000, 676702486, 676736054, 676783848, 676756826, 676740948, 676756906, 676704146, 676724388, 676718924,
676729506, 676703604, 676768088, 676774456, 676741792, 676741468, 676750728, 676707330, 676744996, 676779716, 676699426, 676792470, 676732230, 676728680, 676776962, 676755304, 676722568, 676785670, 676791592, 676748016, 676730538, 676730490, 676755418, 676711272, 676785858,
676711634, 676703526, 676701606, 676701128, 676767886, 676762780, 676734018, 676785356, 676720848, 676730236, 676750904, 676771622, 676754510, 676733414, 676729668, 676721242, 676791822, 676772454, 676704334, 676747334, 676758758, 676732220, 676698424, 676760152, 676703930,
676776780, 676755846, 676738322, 676772308, 676720612, 676785622, 676787504, 676770282, 676705580, 676725648, 676774748, 676776820, 676773562, 676708860, 676711862, 676756082, 676757292, 676697556, 676723954, 676763600, 676734448, 676787106, 676706126, 676709022, 676753622,
676742384, 676787000, 676766716, 676754558, 676786702, 676761042, 676785854, 676736454, 676780924, 676705546, 676794438, 676710880, 676785686, 676725938, 676734158, 676756988, 676740480, 676722306, 676775996, 676772898, 676721308, 676706878, 676707224, 676718840, 676747890,
676721998, 676745890, 676701912, 676724040, 676760312, 676702788
